MapMan bin: Protein homeostasis > ubiquitin-proteasome system > ubiquitin-fold protein conjugation > UFM conjugation > UFM-ligase E3 protein
Species: Cenchrus purpureus
Database: MapMan bin assignment (PLAZA 5.0)
Identifier: 19.2.2.6.4
Parent bin: Protein homeostasis > ubiquitin-proteasome system > ubiquitin-fold protein conjugation > UFM conjugation

Genes assigned to this bin (2):
- GWHGAORA039602
- GWHGAORA039591
